(R)-pantothenate biosynthesis in Zygotorulaspora mrakii

Class: Cofactor biosynthesis. Proteins placed by automatic annotation (unreviewed entries).

Sub-pathway: (R)-pantoate from 3-methyl-2-oxobutanoate
Step 1 of 2: 3-methyl-2-oxobutanoate hydroxymethyltransferase (EC 2.1.2.11). Genes: HG535_0H02820 (A0A7H9B8E5)
  (6R)-5,10-methylene-5,6,7,8-tetrahydrofolate + 3-methyl-2-oxobutanoate + H2O = 2-dehydropantoate + (6S)-5,6,7,8-tetrahydrofolate [RHEA:11824]

Sub-pathway: (R)-pantothenate from (R)-pantoate and beta-alanine
Step 1 of 1: pantoate--beta-alanine ligase (AMP-forming) (EC 6.3.2.1). Genes: HG535_0F05970 (A0A7H9B5V5)
  (R)-pantoate + beta-alanine + ATP = (R)-pantothenate + AMP + diphosphate + H(+) [RHEA:10912]
